676712918 targets
Sisymbrium irio, PlantRegMap

Method: promoter motif matches that lie in conserved elements or pass the FunTFBS conservation filter

Targets with a functional binding site (FunTFBS) (88):
676708332, 676709584, 676710060, 676710088, 676711614, 676712232, 676712638, 676713970, 676716946, 676717002, 676718014, 676718124, 676719372, 676720666, 676720756, 676721038, 676721430, 676722152, 676722186, 676723400, 676723426, 676723574, 676724436, 676724534, 676725818,
676725892, 676726684, 676727150, 676728850, 676729620, 676730254, 676731294, 676732624, 676733348, 676734046, 676735096, 676737648, 676739664, 676739844, 676742122, 676742182, 676742992, 676743632, 676744376, 676744488, 676744846, 676745028, 676745418, 676748054, 676749340,
676749462, 676751978, 676752816, 676754474, 676754686, 676754952, 676755766, 676759324, 676759630, 676760522, 676761510, 676763448, 676765106, 676765108, 676765190, 676766178, 676766622, 676768434, 676771308, 676771372, 676771492, 676773776, 676778598, 676779398, 676779400,
676781304, 676782426, 676782428, 676782440, 676785654, 676785674, 676787722, 676788584, 676789044, 676789992, 676790084, 676791094, 676792740

Targets with a motif in a conserved element (1055):
676707778, 676707854, 676708006, 676708114, 676708234, 676708296, 676708444, 676708530, 676708806, 676708838, 676708840, 676708866, 676709032, 676709304, 676709306, 676709312, 676709314, 676709378, 676709528, 676709630, 676709716, 676709774, 676709780, 676709864, 676709886,
676709902, 676709998, 676710000, 676710004, 676710108, 676710110, 676710690, 676710864, 676711176, 676711192, 676711208, 676711322, 676712252, 676712320, 676712386, 676712554, 676712558, 676712618, 676712620, 676712626, 676712662, 676712674, 676712718, 676712732, 676712744,
676712768, 676712770, 676713058, 676713124, 676713134, 676713170, 676713172, 676713206, 676713238, 676713268, 676713276, 676713398, 676713530, 676713742, 676713824, 676713826, 676714174, 676714344, 676714370, 676714386, 676714502, 676714656, 676714670, 676714682, 676714684,
676714814, 676714836, 676714852, 676714876, 676714992, 676715106, 676715148, 676715270, 676715366, 676715414, 676715496, 676715536, 676715624, 676715626, 676715750, 676716018, 676716232, 676716270, 676716508, 676716540, 676716628, 676716634, 676716644, 676716656, 676716674,
676716690, 676716704, 676716724, 676716926, 676716948, 676717246, 676717304, 676717350, 676717450, 676717704, 676717786, 676717810, 676717864, 676717950, 676717968, 676718006, 676718026, 676718070, 676718094, 676718140, 676718176, 676718206, 676718254, 676718264, 676718278,
676718400, 676718598, 676718620, 676718858, 676719090, 676719124, 676719380, 676719410, 676719420, 676719940, 676720382, 676720460, 676720558, 676720562, 676720578, 676720640, 676720698, 676720732, 676720740, 676720748, 676720812, 676720824, 676720832, 676720878, 676720960,
676721086, 676721110, 676721186, 676721228, 676721324, 676721332, 676721344, 676721362, 676721376, 676721382, 676721396, 676721412, 676721426, 676721534, 676721594, 676721694, 676721752, 676721936, 676722162, 676722924, 676722926, 676722978, 676722980, 676723202, 676723234,
676723250, 676723338, 676723352, 676723384, 676723470, 676723558, 676723576, 676723628, 676723650, 676723652, 676723706, 676724088, 676724150, 676724516, 676724526, 676724546, 676724550, 676724592, 676724622, 676724624, 676724690, 676724692, 676724698, 676724982, 676725176,
676725330, 676725350, 676725376, 676725430, 676725500, 676725570, 676725596, 676725634, 676725744, 676725822, 676725842, 676725850, 676725882, 676725884, 676725896, 676725934, 676725984, 676726112, 676726114, 676726124, 676726126, 676726216, 676726314, 676726384, 676726392,
676726554, 676726678, 676726786, 676726812, 676726842, 676726866, 676726896, 676726926, 676726938, 676726940, 676726942, 676726998, 676727080, 676727144, 676727174, 676727246, 676727268, 676727270, 676727294, 676727430, 676727518, 676727590, 676727626, 676727918, 676727924,
676727934, 676727964, 676728212, 676728292, 676728296, 676728460, 676728468, 676728476, 676728496, 676728570, 676728590, 676728738, 676728822, 676729060, 676729098, 676729418, 676729446, 676729550, 676729718, 676729826, 676729986, 676729994, 676730136, 676730200, 676730420,
676730448, 676730470, 676730474, 676730584, 676730658, 676730698, 676730700, 676730766, 676730924, 676730978, 676731028, 676731048, 676731068, 676731076, 676731092, 676731130, 676731134, 676731154, 676731222, 676731234, 676731256, 676731298, 676731308, 676731316, 676731414,
676731428, 676731450, 676731746, 676731800, 676731806, 676731808, 676732350, 676732404, 676732520, 676732586, 676732592, 676732594, 676732978, 676732984, 676733116, 676733142, 676733514, 676733604, 676733620, 676733732, 676734076, 676734328, 676734362, 676734518, 676734520,
676734582, 676734594, 676734646, 676734732, 676734782, 676734830, 676734888, 676734904, 676734936, 676734944, 676735032, 676735048, 676735050, 676735082, 676735192, 676735194, 676735196, 676735526, 676735628, 676735632, 676735680, 676735710, 676735716, 676735718, 676735742,
676735752, 676735772, 676735804, 676735832, 676735930, 676736230, 676736364, 676736606, 676736652, 676736882, 676737118, 676737138, 676737142, 676737144, 676737228, 676737316, 676737374, 676737404, 676737448, 676737504, 676737544, 676737600, 676737668, 676737670, 676737674,
676737748, 676737750, 676737766, 676737772, 676737864, 676737914, 676737976, 676738008, 676738032, 676738046, 676738050, 676738150, 676738194, 676738296, 676738452, 676738480, 676738656, 676738682, 676738754, 676738904, 676739224, 676739350, 676739356, 676739372, 676739410,
676739438, 676739464, 676739498, 676739508, 676739556, 676739572, 676739614, 676739676, 676739766, 676740010, 676740062, 676740186, 676740260, 676740354, 676740444, 676740460, 676740464, 676740512, 676740522, 676740558, 676740576, 676740638, 676740676, 676740684, 676741006,
676741274, 676741424, 676741442, 676741446, 676741458, 676741642, 676741652, 676741656, 676741686, 676741698, 676742006, 676742120, 676742144, 676742164, 676742180, 676742190, 676742206, 676742310, 676742316, 676742320, 676742342, 676742472, 676742474, 676742772, 676742848,
676742938, 676742976, 676742988, 676742996, 676743014, 676743022, 676743036, 676743080, 676743082, 676743098, 676743102, 676743104, 676743106, 676743124, 676743138, 676743140, 676743144, 676743236, 676743256, 676743258, 676743274, 676743302, 676743314, 676743316, 676743318,
676743400, 676743462, 676743496, 676743510, 676743512, 676743550, 676743668, 676743834, 676743836, 676743886, 676743894, 676743900, 676743920, 676743924, 676743926, 676743938, 676743946, 676743968, 676744092, 676744202, 676744204, 676744206, 676744218, 676744258, 676744834,
676744930, 676744932, 676744940, 676745404, 676745666, 676745698, 676745720, 676745738, 676745750, 676745752, 676745754, 676745768, 676745972, 676746014, 676746082, 676746162, 676746408, 676746544, 676746556, 676746654, 676746770, 676747024, 676747088, 676747110, 676747204,
676747276, 676747432, 676747460, 676747528, 676747652, 676747694, 676747708, 676747716, 676747742, 676747980, 676748048, 676748100, 676748194, 676748230, 676748232, 676748238, 676748378, 676748380, 676748440, 676748480, 676748534, 676748544, 676748818, 676748900, 676748944,
676748974, 676749090, 676749116, 676749126, 676749204, 676749254, 676749328, 676749406, 676749410, 676749474, 676749490, 676749524, 676749856, 676750044, 676750070, 676750096, 676750130, 676750326, 676750608, 676750664, 676750704, 676750710, 676750730, 676751100, 676751102,
676751116, 676751276, 676751320, 676751322, 676751494, 676751504, 676751548, 676751560, 676751634, 676751654, 676751974, 676751994, 676752002, 676752026, 676752064, 676752074, 676752150, 676752214, 676752316, 676752380, 676752424, 676752446, 676752486, 676752570, 676752646,
676752648, 676752650, 676752666, 676752670, 676752694, 676752838, 676752876, 676752878, 676752906, 676752916, 676752918, 676752922, 676752928, 676753082, 676753192, 676753292, 676753294, 676753332, 676753354, 676753358, 676753404, 676753416, 676753440, 676753442, 676753444,
676753448, 676753450, 676753534, 676753602, 676753668, 676753778, 676754250, 676754324, 676754350, 676754354, 676754360, 676754362, 676754438, 676754440, 676754478, 676754536, 676754538, 676754540, 676754604, 676754746, 676754760, 676754866, 676754868, 676754926, 676754974,
676754976, 676755098, 676755210, 676755212, 676755264, 676755266, 676755290, 676755304, 676755328, 676755334, 676755358, 676755360, 676755380, 676755450, 676755604, 676755608, 676755698, 676755782, 676755784, 676755916, 676756060, 676756218, 676756238, 676756300, 676756440,
676756692, 676756694, 676756882, 676756898, 676756944, 676757098, 676757122, 676757126, 676757128, 676757338, 676757438, 676757672, 676757732, 676757748, 676757756, 676757950, 676757962, 676758002, 676758190, 676758368, 676758384, 676758394, 676758496, 676758660, 676758868,
676758886, 676759142, 676759166, 676759208, 676759308, 676759330, 676759436, 676759512, 676759684, 676759692, 676759714, 676759724, 676759732, 676759734, 676759748, 676759842, 676759962, 676760026, 676760264, 676760268, 676760358, 676760360, 676760364, 676760366, 676760372,
676760678, 676760790, 676760820, 676761266, 676761270, 676761460, 676761822, 676761894, 676762006, 676762022, 676762076, 676762312, 676762318, 676762330, 676762334, 676762338, 676762530, 676762652, 676762654, 676763004, 676763006, 676763036, 676763042, 676763046, 676763048,
676763074, 676763088, 676763516, 676763550, 676763560, 676763676, 676764192, 676764194, 676764260, 676764428, 676764434, 676764468, 676764914, 676764922, 676764948, 676764952, 676764960, 676764962, 676764966, 676764990, 676764992, 676765008, 676765088, 676765098, 676765100,
676765358, 676765360, 676765392, 676765710, 676765792, 676766014, 676766016, 676766108, 676766160, 676766200, 676766234, 676766464, 676766542, 676766620, 676766736, 676766894, 676767176, 676767216, 676767428, 676767456, 676767864, 676768016, 676768092, 676768874, 676768984,
676769344, 676769366, 676769434, 676769516, 676770072, 676770548, 676770568, 676771068, 676771126, 676771226, 676771228, 676771490, 676771692, 676771736, 676771784, 676771894, 676771906, 676771996, 676772150, 676772206, 676772208, 676772216, 676772240, 676772422, 676772506,
676772778, 676772822, 676773038, 676773068, 676773104, 676773216, 676773246, 676773278, 676773288, 676773622, 676773652, 676773734, 676773756, 676773772, 676773916, 676774168, 676774220, 676774298, 676774438, 676774540, 676774564, 676774580, 676774920, 676775288, 676775294,
676775724, 676775958, 676776022, 676776086, 676776120, 676776162, 676776254, 676776256, 676776280, 676776282, 676776584, 676776608, 676776922, 676776998, 676777012, 676777558, 676777658, 676777660, 676777676, 676777702, 676777764, 676777776, 676777826, 676777976, 676777996,
676778134, 676778764, 676778790, 676779222, 676779280, 676779302, 676779332, 676779348, 676779498, 676779588, 676779598, 676779746, 676779768, 676779770, 676779904, 676779906, 676780044, 676780060, 676780090, 676780112, 676780182, 676780600, 676780668, 676780670, 676780794,
676780810, 676780850, 676780866, 676780912, 676781040, 676781100, 676781126, 676781216, 676781364, 676781452, 676781654, 676781668, 676781670, 676781676, 676781778, 676781780, 676782040, 676782188, 676782226, 676782244, 676782328, 676782340, 676782354, 676782374, 676782400,
676782420, 676782432, 676782464, 676782640, 676783094, 676783104, 676783140, 676783272, 676783280, 676783494, 676783742, 676783768, 676784020, 676784100, 676784338, 676784412, 676784472, 676784502, 676784608, 676784668, 676784684, 676784706, 676784714, 676784716, 676785050,
676785148, 676785194, 676785214, 676785306, 676785310, 676785526, 676785542, 676785670, 676785702, 676785778, 676785780, 676785926, 676785970, 676786088, 676786172, 676786178, 676786192, 676786212, 676786250, 676786298, 676786300, 676786308, 676786310, 676786342, 676786478,
676786624, 676786626, 676786738, 676786740, 676786754, 676787426, 676787550, 676787810, 676787826, 676787856, 676787890, 676787942, 676788094, 676788158, 676788172, 676788194, 676788210, 676788258, 676788572, 676788616, 676788868, 676788948, 676788950, 676788976, 676789022,
676789060, 676789064, 676789072, 676789178, 676789184, 676789186, 676789188, 676789190, 676789206, 676789210, 676789234, 676789320, 676789350, 676789354, 676789386, 676789764, 676789766, 676789864, 676789918, 676789922, 676789988, 676790030, 676790034, 676790042, 676790188,
676790356, 676790440, 676790482, 676790908, 676790996, 676791226, 676791472, 676791494, 676791504, 676792246, 676792418, 676792420, 676792456, 676792490, 676792614, 676792636, 676792916, 676792928, 676792934, 676793432, 676793978, 676794040, 676794100, 676794116, 676794118,
676794122, 676794188, 676794452, 676794646, 676794670
